Pathway: C5-Branched dibasic acid metabolism - Cylindrospermum stagnale
KEGG pathway csg00660
Organism: Cylindrospermum stagnale (Prokaryotes > Bacteria > Cyanobacteriota > Cylindrospermum)
Derived from the reference map by orthology, which does not show that the pathway is active here.
Class: Metabolism > Carbohydrate metabolism

Isoleucine biosynthesis, pyruvate => 2-oxobutanoate (module M00535, partly present):
1. Pyruvate => (R)-2-Methylmalate. Reaction R07399. No gene is listed for this step.
2. (R)-2-Methylmalate <=> 2-Methylmaleate. (R)-2-Methylmalate <=> 2-Methylmaleate + H2O (R03896, EC 4.2.1.35). Catalysed by 3-isopropylmalate/(R)-2-methylmalate dehydratase large subunit: Cylst_5764; 3-isopropylmalate/(R)-2-methylmalate dehydratase small subunit: Cylst_5763.
3. 2-Methylmaleate <=> D-erythro-3-Methylmalate. 2-Methylmaleate + H2O <=> D-erythro-3-Methylmalate (R03898, EC 4.2.1.35). Catalysed by 3-isopropylmalate/(R)-2-methylmalate dehydratase large subunit: Cylst_5764; 3-isopropylmalate/(R)-2-methylmalate dehydratase small subunit: Cylst_5763.
4. D-erythro-3-Methylmalate <=> 2-Oxobutanoate. 2-Oxobutanoate + CO2 + NADH + H+ <=> D-erythro-3-Methylmalate + NAD+ (R00994, EC 1.1.1.85). Catalysed by 3-isopropylmalate dehydrogenase: Cylst_2951.

Further reactions:
- Pyruvate => (S)-2-Acetolactate. (S)-2-Acetolactate + CO2 <=> 2 Pyruvate (R00226, EC 2.2.1.6). Catalysed by acetolactate synthase I/II/III large subunit: Cylst_0282, Cylst_0495, Cylst_0780, Cylst_6619; acetolactate synthase I/III small subunit: Cylst_4197.
- Itaconate <=> Itaconyl-CoA. ATP + Itaconate + CoA <=> ADP + Orthophosphate + Itaconyl-CoA (R02404, EC 6.2.1.5). Catalysed by succinyl-CoA synthetase alpha subunit: Cylst_1466; succinyl-CoA synthetase beta subunit: Cylst_1465.
